Adenosylcobalamin biosynthesis in Cupriavidus necator H16

Class: Cofactor biosynthesis. Proteins placed by automatic annotation (unreviewed entries).

Sub-pathway: adenosylcobalamin from cob(II)yrinate a,c-diamide
Step 2 of 7: corrinoid adenosyltransferase (EC 2.5.1.17). Genes: btuR (H16_A2969, Q0K7H6)
  2 cob(II)yrinate a,c diamide + reduced [electron-transfer flavoprotein] + 2 ATP = 2 adenosylcob(III)yrinate a,c-diamide + 2 triphosphate + oxidized [electron-transfer flavoprotein] + 3 H(+) [RHEA:11528]
  2 cob(II)alamin + reduced [electron-transfer flavoprotein] + 2 ATP = 2 adenosylcob(III)alamin + 2 triphosphate + oxidized [electron-transfer flavoprotein] + 3 H(+) [RHEA:28671]
Step 5 of 7: adenosylcobinamide-phosphate guanylyltransferase (EC 2.7.7.62); adenosylcobinamide kinase (EC 2.7.1.156). Genes: cobU (H16_A2962, Q0K7I3)
  adenosylcob(III)inamide phosphate + GTP + H(+) = adenosylcob(III)inamide-GDP + diphosphate [RHEA:22712]
  adenosylcob(III)inamide + ATP = adenosylcob(III)inamide phosphate + ADP + H(+) [RHEA:15769]
  adenosylcob(III)inamide + GTP = adenosylcob(III)inamide phosphate + GDP + H(+) [RHEA:15765]
Step 7 of 7: adenosylcobinamide-GDP ribazoletransferase (EC 2.7.8.26). Genes: cobS1 (H16_A2967, Q0K7H8)
  alpha-ribazole 5'-phosphate + adenosylcob(III)inamide-GDP = adenosylcob(III)alamin 5'-phosphate + GMP + H(+) [RHEA:23560]
  alpha-ribazole + adenosylcob(III)inamide-GDP = adenosylcob(III)alamin + GMP + H(+) [RHEA:16049]

Not placed at a step:
Member: threonine-phosphate decarboxylase (EC 4.1.1.81). Genes: cobD (H16_A2964, Q0K7I1)
  O-phospho-L-threonine + H(+) = (R)-1-aminopropan-2-yl phosphate + CO2 [RHEA:11492]
Other members. Genes: cbiB (H16_A2963, Q0K7I2), cbiP (H16_A2961, Q0K7I4), cobD (H16_A2713, Q0K879)
